NAD(+) biosynthesis in Halorubrum kocurii JCM 14978

Class: Cofactor biosynthesis. Proteins placed by automatic annotation (unreviewed entries).

Sub-pathway: NAD(+) from deamido-NAD(+) (L-Gln route)
Step 1 of 1: NAD(+) synthase (glutamine-hydrolyzing) (EC 6.3.5.1). Genes: nadE (C468_00650, M0PK80)
  deamido-NAD(+) + L-glutamine + ATP + H2O = L-glutamate + AMP + diphosphate + NAD(+) + H(+) [RHEA:24384]

Sub-pathway: NAD(+) from deamido-NAD(+) (ammonia route)
Step 1 of 1: NAD(+) synthase (EC 6.3.1.5). Genes: nadE (C468_09835, M0P088), C468_09249 (M0P4L9)
  deamido-NAD(+) + NH4(+) + ATP = AMP + diphosphate + NAD(+) + H(+) [RHEA:21188]

Sub-pathway: NAD(+) from nicotinamide D-ribonucleotide
Step 1 of 1: nicotinamide-nucleotide adenylyltransferase (EC 2.7.7.1). Genes: C468_16570 (M0NM64)
  beta-nicotinamide D-ribonucleotide + ATP + H(+) = diphosphate + NAD(+) [RHEA:21360]
